Organism: Diutina rugosa. Proteins placed by automatic annotation (unreviewed entries).

Sub-pathway: IMP from 5-formamido-1-(5-phospho-D-ribosyl)imidazole-4-carboxamide
Step 1 of 1: IMP cyclohydrolase (EC 3.5.4.10); phosphoribosylaminoimidazolecarboxamide formyltransferase (EC 2.1.2.3). Genes: DIURU_000683 (A0A642UWV9)
  IMP + H2O = 5-formamido-1-(5-phospho-D-ribosyl)imidazole-4-carboxamide [RHEA:18445]
  (6R)-10-formyltetrahydrofolate + 5-amino-1-(5-phospho-beta-D-ribosyl)imidazole-4-carboxamide = 5-formamido-1-(5-phospho-D-ribosyl)imidazole-4-carboxamide + (6S)-5,6,7,8-tetrahydrofolate [RHEA:22192]

Sub-pathway: N(1)-(5-phospho-D-ribosyl)glycinamide from 5-phospho-alpha-D-ribose 1-diphosphate
Step 1 of 2: amidophosphoribosyltransferase (EC 2.4.2.14). Genes: DIURU_000945 (A0A642V2V9)
  5-phospho-beta-D-ribosylamine + L-glutamate + diphosphate = 5-phospho-alpha-D-ribose 1-diphosphate + L-glutamine + H2O [RHEA:14905]

Sub-pathway: N(2)-formyl-N(1)-(5-phospho-D-ribosyl)glycinamide from N(1)-(5-phospho-D-ribosyl)glycinamide (10-formyl THF route)
Step 1 of 1: phosphoribosylglycinamide formyltransferase 1 (EC 2.1.2.2). Genes: DIURU_003524 (A0A642USW9)
  N(1)-(5-phospho-beta-D-ribosyl)glycinamide + (6R)-10-formyltetrahydrofolate = N(2)-formyl-N(1)-(5-phospho-beta-D-ribosyl)glycinamide + (6S)-5,6,7,8-tetrahydrofolate + H(+) [RHEA:15053]

Sub-pathway: 5-amino-1-(5-phospho-D-ribosyl)imidazole from N(2)-formyl-N(1)-(5-phospho-D-ribosyl)glycinamide
Step 1 of 2: phosphoribosylformylglycinamidine synthase (EC 6.3.5.3). Genes: DIURU_001410 (A0A642UW81)
  N(2)-formyl-N(1)-(5-phospho-beta-D-ribosyl)glycinamide + L-glutamine + ATP + H2O = 2-formamido-N(1)-(5-O-phospho-beta-D-ribosyl)acetamidine + L-glutamate + ADP + phosphate + H(+) [RHEA:17129]
Step 2 of 2: phosphoribosylformylglycinamidine cyclo-ligase (EC 6.3.3.1); phosphoribosylamine--glycine ligase (EC 6.3.4.13). Genes: DIURU_003659 (A0A642UKR7)
  2-formamido-N(1)-(5-O-phospho-beta-D-ribosyl)acetamidine + ATP = 5-amino-1-(5-phospho-beta-D-ribosyl)imidazole + ADP + phosphate + H(+) [RHEA:23032]
  5-phospho-beta-D-ribosylamine + glycine + ATP = N(1)-(5-phospho-beta-D-ribosyl)glycinamide + ADP + phosphate + H(+) [RHEA:17453]

Sub-pathway: 5-amino-1-(5-phospho-D-ribosyl)imidazole-4-carboxylate from 5-amino-1-(5-phospho-D-ribosyl)imidazole (carboxylase route)
Step 1 of 1: phosphoribosylaminoimidazole carboxylase (EC 4.1.1.21). Genes: DIURU_004913 (A0A642UFJ3)
  5-amino-1-(5-phospho-D-ribosyl)imidazole-4-carboxylate + H(+) = 5-amino-1-(5-phospho-beta-D-ribosyl)imidazole + CO2 [RHEA:10792]

Sub-pathway: 5-amino-1-(5-phospho-D-ribosyl)imidazole-4-carboxamide from 5-amino-1-(5-phospho-D-ribosyl)imidazole-4-carboxylate
Step 1 of 2: phosphoribosylaminoimidazolesuccinocarboxamide synthase (EC 6.3.2.6). Genes: DIURU_002692 (A0A642UTU9)
  5-amino-1-(5-phospho-D-ribosyl)imidazole-4-carboxylate + L-aspartate + ATP = (2S)-2-[5-amino-1-(5-phospho-beta-D-ribosyl)imidazole-4-carboxamido]succinate + ADP + phosphate + 2 H(+) [RHEA:22628]
Step 2 of 2: adenylosuccinate lyase (EC 4.3.2.2). Genes: DIURU_004635 (A0A642UGJ0)
  N(6)-(1,2-dicarboxyethyl)-AMP = fumarate + AMP [RHEA:16853]
  (2S)-2-[5-amino-1-(5-phospho-beta-D-ribosyl)imidazole-4-carboxamido]succinate = 5-amino-1-(5-phospho-beta-D-ribosyl)imidazole-4-carboxamide + fumarate [RHEA:23920]

Pathway: IMP biosynthesis via de novo pathway (purine metabolism) in Diutina rugosa.
